Organism: Alteromonas pelagimontana. Proteins placed by automatic annotation (unreviewed entries).

Sub-pathway: (S)-dihydroorotate from bicarbonate
Step 1 of 3: carbamoyl-phosphate synthase (glutamine-hydrolyzing) (EC 6.3.5.5); glutaminase (EC 3.5.1.2). Genes: carA (CA267_002380, A0A6M4M986)
  hydrogencarbonate + L-glutamine + 2 ATP + H2O = carbamoyl phosphate + L-glutamate + 2 ADP + phosphate + 2 H(+) [RHEA:18633]
  L-glutamine + H2O = L-glutamate + NH4(+) [RHEA:15889]
Step 1 of 3: carbamoyl-phosphate synthase (glutamine-hydrolyzing) (EC 6.3.5.5); carbamoyl-phosphate synthase (ammonia) (EC 6.3.4.16). Genes: carB (CA267_002375, A0A6M4M984)
  hydrogencarbonate + L-glutamine + 2 ATP + H2O = carbamoyl phosphate + L-glutamate + 2 ADP + phosphate + 2 H(+) [RHEA:18633]
  hydrogencarbonate + NH4(+) + 2 ATP = carbamoyl phosphate + 2 ADP + phosphate + 2 H(+) [RHEA:18029]
Step 2 of 3: aspartate carbamoyltransferase (EC 2.1.3.2). Genes: CA267_007185 (A0A6M4MBJ1)
  carbamoyl phosphate + L-aspartate = N-carbamoyl-L-aspartate + phosphate + H(+) [RHEA:20013]
Step 3 of 3: dihydroorotase (EC 3.5.2.3). Genes: pyrC (CA267_011765, A0A6M4MDY8)
  (S)-dihydroorotate + H2O = N-carbamoyl-L-aspartate + H(+) [RHEA:24296]

Sub-pathway: orotate from (S)-dihydroorotate (quinone route)
Step 1 of 1: dihydroorotate dehydrogenase (quinone) (EC 1.3.5.2). Genes: pyrD (CA267_018580, A0A6M4MHD4)
  (S)-dihydroorotate + a quinone = orotate + a quinol [RHEA:30187]

Sub-pathway: UMP from orotate
Step 1 of 2: orotate phosphoribosyltransferase (EC 2.4.2.10). Genes: pyrE (CA267_009015, A0A6M4MCV3)
  orotidine 5'-phosphate + diphosphate = orotate + 5-phospho-alpha-D-ribose 1-diphosphate [RHEA:10380]
Step 2 of 2: orotidine-5'-phosphate decarboxylase (EC 4.1.1.23). Genes: pyrF (CA267_000310, A0A6M4MB11)
  orotidine 5'-phosphate + H(+) = UMP + CO2 [RHEA:11596]

Not placed at a step:
Other members. Genes: CA267_018770 (A0A6M4MIA4)

Pathway: UMP biosynthesis via de novo pathway (pyrimidine metabolism) in Alteromonas pelagimontana.
